Organism: Oryza sativa aus subgroup

Inferred computationally, by protein orthology, from the curated rice pathway; names of forms and residue numbers follow that pathway's proteins.

Steps:

1. Auxin efflux transport (plasma membrane)
Inputs: IAA(-) [cytosol]
Outputs: IAA(-) [periplasmic space]
Enzyme or catalyst: (PIN) Auxin efflux transporter [plasma membrane], auxin efflux transmembrane transporter activity
Where:
  IAA(-) = indole-3-acetate
  (PIN) Auxin efflux transporter = any of Os02t0743400-01, Os08t0529000-01

Participating genes (2): Os02t0743400-01, Os08t0529000-01

Pathway: Polar auxin transport
Plant Reactome R-OKA-8858053; GO: auxin polar transport (GO:0009926)

Parent pathway: Auxin transport; Root gravitropism